Entner-Doudoroff pathway in Formosa sediminum PS13

Genome GCF_007197735.1 (Bacteroidota); 1 of 1 orthologous groups present.

- Eda, 2-keto-3-deoxy-6-phosphogluconate aldolase (COG0800; EC 4.1.2.14): FNB79_RS10220 (WP_143381205.1, 222 aa)
